Pathway: Valine, leucine and isoleucine degradation - Acinetobacter johnsonii
KEGG pathway ajo00280
Organism: Acinetobacter johnsonii (Prokaryotes > Bacteria > other Gammaproteobacteria > Acinetobacter)
Genes are placed on KEGG's reference pathway by orthology. The organism may not use every step.
Class: Metabolism > Amino acid metabolism

[Leucine degradation, leucine => acetoacetate + acetyl-CoA (module M00036, partly present)]
1. L-Leucine <=> 4-Methyl-2-oxopentanoate. L-Leucine + 2-Oxoglutarate <=> 4-Methyl-2-oxopentanoate + L-Glutamate (R01090, EC 2.6.1.42). Catalysed by branched-chain amino acid aminotransferase: RZ95_02760.
2. 4-Methyl-2-oxopentanoate + Enzyme N6-(lipoyl)lysine => [Dihydrolipoyllysine-residue (2-methylpropanoyl)transferase] S-(3-methylbutanoyl)dihydrolipoyllysine. Reaction R07601 then R07602. No gene is listed for this step.
3. [Dihydrolipoyllysine-residue (2-methylpropanoyl)transferase] S-(3-methylbutanoyl)dihydrolipoyllysine => 3-Methylbutanoyl-CoA + Enzyme N6-(dihydrolipoyl)lysine. Reaction R04097. No gene is listed for this step.
4. Enzyme N6-(dihydrolipoyl)lysine => Enzyme N6-(lipoyl)lysine. Enzyme N6-(dihydrolipoyl)lysine + NAD+ <=> Enzyme N6-(lipoyl)lysine + NADH + H+ (R07618, EC 1.8.1.4). Catalysed by dihydrolipoyl dehydrogenase: RZ95_02365, RZ95_04300, RZ95_08725.
5. From the product of step 3: 3-Methylbutanoyl-CoA => 3-Methylcrotonyl-CoA. 3-Methylbutanoyl-CoA + FAD <=> 3-Methylcrotonyl-CoA + FADH2 (R04095, EC 1.3.8.4, 1.3.8.7). Catalysed by acyl-CoA dehydrogenase: RZ95_08225, RZ95_09165; isovaleryl-CoA dehydrogenase: RZ95_05505.
6. 3-Methylcrotonyl-CoA => 3-Methylglutaconyl-CoA. ATP + 3-Methylcrotonyl-CoA + HCO3- <=> ADP + Orthophosphate + 3-Methylglutaconyl-CoA (R04138, EC 6.4.1.4). Catalysed by 3-methylcrotonyl-CoA carboxylase alpha subunit: RZ95_05490; 3-methylcrotonyl-CoA carboxylase beta subunit: RZ95_05500.
7. 3-Methylglutaconyl-CoA <=> (S)-3-Hydroxy-3-methylglutaryl-CoA. (S)-3-Hydroxy-3-methylglutaryl-CoA <=> 3-Methylglutaconyl-CoA + H2O (R02085, EC 4.2.1.18). Catalysed by methylglutaconyl-CoA hydratase: RZ95_05495.
8. (S)-3-Hydroxy-3-methylglutaryl-CoA => Acetoacetate. (S)-3-Hydroxy-3-methylglutaryl-CoA <=> Acetyl-CoA + Acetoacetate (R01360, EC 4.1.3.4). Catalysed by hydroxymethylglutaryl-CoA lyase: RZ95_05485.

[Further reactions]
* Propanoyl-CoA => (S)-Methylmalonyl-CoA. ATP + Propanoyl-CoA + HCO3- <=> ADP + Orthophosphate + (S)-Methylmalonyl-CoA (R01859, EC 6.4.1.3). Catalysed by acetyl-CoA/propionyl-CoA/long-chain acyl-CoA carboxylase, biotin carboxylase, biotin carboxyl carrier protein: RZ95_11530.
* (S)-2-Methylbutanoyl-CoA => 2-Methylbut-2-enoyl-CoA. (S)-2-Methylbutanoyl-CoA + Acceptor <=> 2-Methylbut-2-enoyl-CoA + Reduced acceptor (R03172, EC 1.3.8.7). Catalysed by acyl-CoA dehydrogenase: RZ95_08225, RZ95_09165.
* 2-Methylbut-2-enoyl-CoA => (2S,3S)-3-Hydroxy-2-methylbutanoyl-CoA. (2S,3S)-3-Hydroxy-2-methylbutanoyl-CoA <=> 2-Methylbut-2-enoyl-CoA + H2O (R04204, EC 4.2.1.17). Catalysed by 3-hydroxyacyl-CoA dehydrogenase / enoyl-CoA hydratase / 3-hydroxybutyryl-CoA epimerase: RZ95_03230; 3-hydroxyacyl-CoA dehydrogenase / enoyl-CoA hydratase / 3-hydroxybutyryl-CoA epimerase / enoyl-CoA isomerase: fadB (RZ95_15450).
* (2S,3S)-3-Hydroxy-2-methylbutanoyl-CoA <=> 2-Methylacetoacetyl-CoA. (2S,3S)-3-Hydroxy-2-methylbutanoyl-CoA + NAD+ <=> 2-Methylacetoacetyl-CoA + NADH + H+ (R04203, EC 1.1.1.35). Catalysed by 3-hydroxyacyl-CoA dehydrogenase / enoyl-CoA hydratase / 3-hydroxybutyryl-CoA epimerase: RZ95_03230; 3-hydroxyacyl-CoA dehydrogenase / enoyl-CoA hydratase / 3-hydroxybutyryl-CoA epimerase / enoyl-CoA isomerase: fadB.
* 2-Methylacetoacetyl-CoA => Propanoyl-CoA + Acetyl-CoA. Propanoyl-CoA + Acetyl-CoA <=> CoA + 2-Methylacetoacetyl-CoA (R00927, EC 2.3.1.16). Catalysed by acetyl-CoA acyltransferase: fadA (RZ95_15455).
* Acetyl-CoA <=> Acetoacetyl-CoA. 2 Acetyl-CoA <=> CoA + Acetoacetyl-CoA (R00238, EC 2.3.1.16, 2.3.1.9). Catalysed by acetyl-CoA C-acetyltransferase: RZ95_03235, RZ95_03280, RZ95_07770, RZ95_08990, RZ95_18270; acetyl-CoA acyltransferase: fadA.
* 2-Methylpropanoyl-CoA => 2-Methylprop-2-enoyl-CoA. 2-Methylpropanoyl-CoA + Acceptor <=> 2-Methylprop-2-enoyl-CoA + Reduced acceptor (R02661, EC 1.3.8.7). Catalysed by acyl-CoA dehydrogenase: RZ95_08225, RZ95_09165.
* 2-Methylprop-2-enoyl-CoA => (S)-3-Hydroxyisobutyryl-CoA. 2-Methylprop-2-enoyl-CoA + H2O <=> (S)-3-Hydroxyisobutyryl-CoA (R04224, EC 4.2.1.17). Catalysed by 3-hydroxyacyl-CoA dehydrogenase / enoyl-CoA hydratase / 3-hydroxybutyryl-CoA epimerase: RZ95_03230; 3-hydroxyacyl-CoA dehydrogenase / enoyl-CoA hydratase / 3-hydroxybutyryl-CoA epimerase / enoyl-CoA isomerase: fadB.
* (S)-3-Hydroxyisobutyrate <=> (S)-Methylmalonate semialdehyde. (S)-3-Hydroxyisobutyrate + NAD+ <=> (S)-Methylmalonate semialdehyde + NADH + H+ (R05066, EC 1.1.1.31). Catalysed by 3-hydroxyisobutyrate dehydrogenase: RZ95_08075, RZ95_09005.
* (S)-Methylmalonate semialdehyde => Methylmalonate. (S)-Methylmalonate semialdehyde + NAD+ + H2O <=> Methylmalonate + NADH + H+ (R03869, EC 1.2.1.3). Catalysed by aldehyde dehydrogenase (NAD+): RZ95_19795.
* 3-Methylcrotonyl-CoA <=> 3-Hydroxyisovaleryl-CoA. 3-Hydroxyisovaleryl-CoA <=> 3-Methylcrotonyl-CoA + H2O (R04137, EC 4.2.1.17). Catalysed by 3-hydroxyacyl-CoA dehydrogenase / enoyl-CoA hydratase / 3-hydroxybutyryl-CoA epimerase: RZ95_03230; 3-hydroxyacyl-CoA dehydrogenase / enoyl-CoA hydratase / 3-hydroxybutyryl-CoA epimerase / enoyl-CoA isomerase: fadB.
* Acetoacetate <=> Acetoacetyl-CoA. Succinyl-CoA + Acetoacetate <=> Succinate + Acetoacetyl-CoA (R00410, EC 2.8.3.5). Catalysed by 3-oxoacid CoA-transferase subunit A: RZ95_05480, RZ95_12710; 3-oxoacid CoA-transferase subunit B: RZ95_05475, RZ95_12715.
* L-Valine <=> 3-Methyl-2-oxobutanoic acid. L-Valine + 2-Oxoglutarate <=> 3-Methyl-2-oxobutanoic acid + L-Glutamate (R01214, EC 2.6.1.42). Catalysed by branched-chain amino acid aminotransferase: RZ95_02760.
* L-Isoleucine <=> (S)-3-Methyl-2-oxopentanoic acid. L-Isoleucine + 2-Oxoglutarate <=> (S)-3-Methyl-2-oxopentanoic acid + L-Glutamate (R02199, EC 2.6.1.42). Catalysed by branched-chain amino acid aminotransferase: RZ95_02760.

[Compounds on the reference map, across all species]
Acetyl-CoA; Thiamin diphosphate; Succinyl-CoA; Propanoyl-CoA; L-Leucine; 3-Methyl-2-oxobutanoic acid; Acetoacetate; L-Valine; 4-Methyl-2-oxopentanoate; Acetoacetyl-CoA; 2-Methyl-3-oxopropanoate; (S)-3-Hydroxy-3-methylglutaryl-CoA; L-Isoleucine; 2-Methylpropanoyl-CoA; (S)-3-Methyl-2-oxopentanoic acid; (S)-Methylmalonyl-CoA; (R)-3-Amino-2-methylpropanoate; (R)-Methylmalonyl-CoA; Methylmalonate; 3-Methylbutanoyl-CoA; 3-Methylcrotonyl-CoA; 3-Methylglutaconyl-CoA; L-3-Aminoisobutanoate; 2-Methylacetoacetyl-CoA; 2-Methylbut-2-enoyl-CoA; 2-Methylprop-2-enoyl-CoA; (2S,3S)-3-Hydroxy-2-methylbutanoyl-CoA; Branched chain fatty acid; 3-Hydroxyisovaleryl-CoA; (S)-3-Hydroxyisobutyryl-CoA; (S)-3-Hydroxyisobutyrate; (S)-Methylmalonate semialdehyde; Enzyme N6-(lipoyl)lysine; Enzyme N6-(dihydrolipoyl)lysine; 3-Methyl-1-hydroxybutyl-ThPP; [Dihydrolipoyllysine-residue (2-methylpropanoyl)transferase] S-(3-methylbutanoyl)dihydrolipoyllysine; 2-Methyl-1-hydroxypropyl-ThPP; [Dihydrolipoyllysine-residue (2-methylpropanoyl)transferase] S-(2-methylpropanoyl)dihydrolipoyllysine; 2-Methyl-1-hydroxybutyl-ThPP; [Dihydrolipoyllysine-residue (2-methylpropanoyl)transferase] S-(2-methylbutanoyl)dihydrolipoyllysine; (S)-2-Methylbutanoyl-CoA; 3-Hydroxyisovalerate

[Related pathways]
* Citrate cycle (TCA cycle); Pyrimidine metabolism; Valine, leucine and isoleucine biosynthesis; Propanoate metabolism; Terpenoid backbone biosynthesis
